Target: Uts2b
Organism: Rattus norvegicus (translated from human by orthology)
Identifier: Q765I2
Protein name: Urotensin-2B

Regulation collected from pathway and interaction resources:
1. Foxp3 regulates transcription of Uts2b [HTRIdb; PMID 20554955]